Amino acid metabolism > biosynthesis > aspartate family > asparagine > omega-amidase
Coffea canephora, MapMan bin assignment (PLAZA 5.0)

Identifier: 4.1.2.1.4
Parent bin: Amino acid metabolism > biosynthesis > aspartate family > asparagine

Genes assigned to this bin (2):
- Cc06_g11880
- Cc08_g01340
